Organism: Nakamurella panacisegetis. Proteins placed by automatic annotation (unreviewed entries).

Sub-pathway: XMP from IMP
Step 1 of 1: IMP dehydrogenase (EC 1.1.1.205). Genes: guaB (SAMN04515671_2612, A0A1H0P425)
  IMP + NAD(+) + H2O = XMP + NADH + H(+) [RHEA:11708]

Pathway: XMP biosynthesis via de novo pathway (purine metabolism) in Nakamurella panacisegetis.
